Pathway: Signaling pathways regulating pluripotency of stem cells - Bubalus kerabau (carabao)
KEGG pathway bke04550
Organism: Bubalus kerabau (carabao) (Eukaryotes > Animals > Mammals > Artiodactyla)
The steps and any description are KEGG's general ones. This genome's genes are matched to them by orthology.
Only part of this genome's gene assignments is listed here.
Class: Cellular Processes > Cellular community - eukaryotes

Interactions and regulation (reference wiring, genes placed by orthology):
LIF activates IL6ST.
IL6ST activates JAK1/JAK2/JAK3, GRB2 and PIK3CA group (PIK3CA, PIK3CB, PIK3CD, PIK3R2, PIK3R1, PIK3R3).
PIK3CA group indirectly activates AKT2/AKT1/AKT3.
GRB2 indirectly activates MAP2K1/MAP2K2.
MAP2K1/MAP2K2 activates MAPK1/MAPK3 by phosphorylation.
MAPK1/MAPK3 inhibits TBX3.
JAK1/JAK2/JAK3 activates STAT3.
STAT3 induces expression of KLF4 and MYC.
KLF4 induces expression of SOX2.
INHBA/INHBC/INHBE activates ACVR1B group (ACVR1B, ACVR1C, ACVR2A, ACVR2B).
ACVR1B group activates SMAD2/SMAD3.
NODAL activates ACVR1B group.
BMP4 activates BMPR1A/BMPR1B/BMPR2.
BMPR1A/BMPR1B/BMPR2 activates SMAD1/SMAD5/SMAD9.
BMPR1A/BMPR1B/BMPR2 indirectly inhibits MAPK1/MAPK3 and MAPK12 group (MAPK12, MAPK11, MAPK14, MAPK13).
SMAD1/SMAD5/SMAD9 induces expression of ID2/ID3/ID4.
SMAD1/SMAD5/SMAD9 binds SMAD4.
WNT1 group (WNT1, WNT2B, WNT2, WNT4, WNT5A, WNT5B, WNT6, WNT7A, WNT7B, WNT10A, WNT10B, WNT11, WNT16) activates FZD2 group (FZD2, FZD3, FZD4, FZD8, FZD5, FZD6, FZD7, FZD1, FZD10, FZD9).
FZD2 group activates DVL3/DVL2/DVL1.
DVL3/DVL2/DVL1 inhibits GSK3B.
GSK3B inhibits CTNNB1 by phosphorylation.
CTNNB1 inhibits TCF3.
TCF3 represses expression of ESRRB.
The complex of APC/APC2 + AXIN1/AXIN2 + CTNNB1 activates TCF7.
129620995 [POU5F] induces expression of SOX2.
SMAD2/SMAD3 binds SMAD4.
FGFR1 group (FGFR1, FGFR2, FGFR3, FGFR4) activates HRAS/KRAS/NRAS and PIK3CA group.
HRAS/KRAS/NRAS activates RAF1.
RAF1 activates MAP2K1/MAP2K2 by phosphorylation.
IGF1 activates IGF1R.
IGF1R activates PIK3CA group.
WNT1 group activates FZD2 group.
GSK3B inhibits MYC by phosphorylation.

Genes:
WNT2B (129654950): wingless-type MMTV integration site family, member 2 [K00182]
WNT2 (129659162): wingless-type MMTV integration site family, member 2 [K00182]
WNT4 (129647081): wingless-type MMTV integration site family, member 4 [K00408]
WNT5A (129635590): wingless-type MMTV integration site family, member 5 [K00444]
WNT5B (129641331): wingless-type MMTV integration site family, member 5 [K00444]
WNT6 (129646772): wingless-type MMTV integration site family, member 6 [K00445]
WNT7A (129635016): wingless-type MMTV integration site family, member 7 [K00572]
WNT7B (129641288): wingless-type MMTV integration site family, member 7 [K00572]
PIK3CA (129643848): phosphatidylinositol-4,5-bisphosphate 3-kinase catalytic subunit alpha/beta/delta [K00922; EC 2.7.1.153]
PIK3CB (129644127): phosphatidylinositol-4,5-bisphosphate 3-kinase catalytic subunit alpha/beta/delta [K00922; EC 2.7.1.153]
PIK3CD (129653077): phosphatidylinositol-4,5-bisphosphate 3-kinase catalytic subunit alpha/beta/delta [K00922; EC 2.7.1.153]
WNT10A (129646771): wingless-type MMTV integration site family, member 10 [K01357]
WNT10B (129653151): wingless-type MMTV integration site family, member 10 [K01357]
WNT11 (129629225): wingless-type MMTV integration site family, member 11 [K01384]
WNT16 (129659439): wingless-type MMTV integration site family, member 16 [K01558]
APC (129620786): adenomatosis polyposis coli protein [K02085]
APC2 (129631966): adenomatosis polyposis coli protein [K02085]
CTNNB1 (129635398): catenin beta 1 [K02105]
AXIN1 (129637422): axin 1 [K02157]
FZD2 (129651181): frizzled 2 [K02235]
FZD3 (129649843): frizzled 3 [K02329]
DVL3 (129643798): segment polarity protein dishevelled [K02353]
DVL2 (129649368): segment polarity protein dishevelled [K02353]
DVL1 (129653158): segment polarity protein dishevelled [K02353]
FZD4 (129652681): frizzled 4 [K02354]
FZD8 (129626228): frizzled 5/8 [K02375]
FZD5 (129646702): frizzled 5/8 [K02375]
FZD6 (129626986): frizzled 6 [K02376]
FZD7 (129646643): frizzled 1/7 [K02432]
FZD1 (129658852): frizzled 1/7 [K02432]
TCF7 (129632259): transcription factor 7 [K02620]
PIK3R2 (129623668): phosphoinositide-3-kinase regulatory subunit alpha/beta/delta [K02649]
PIK3R1 (129633234): phosphoinositide-3-kinase regulatory subunit alpha/beta/delta [K02649]
PIK3R3 (129655509): phosphoinositide-3-kinase regulatory subunit alpha/beta/delta [K02649]
HRAS (129652171): GTPase HRas [K02833]
FZD10 (129629711): frizzled 9/10 [K02842]
FZD9 (129638033): frizzled 9/10 [K02842]
GSK3B (129643572): glycogen synthase kinase 3 beta [K03083; EC 2.7.11.26]
WNT1 (129641697): wingless-type MMTV integration site family, member 1 [K03209]
FGFR1 (129643001): fibroblast growth factor receptor 1 [K04362; EC 2.7.10.1]
GRB2 (129648635): growth factor receptor-bound protein 2 [K04364]
RAF1 (129634939): RAF proto-oncogene serine/threonine-protein kinase [K04366; EC 2.7.11.1]
MAP2K1 (129620923): mitogen-activated protein kinase kinase 1 [K04368; EC 2.7.12.2]
MAP2K2 (129627606): mitogen-activated protein kinase kinase 2 [K04369; EC 2.7.12.2]
MAPK1 (129629641): mitogen-activated protein kinase 1/3 [K04371; EC 2.7.11.24]
MAPK3 (129637806): mitogen-activated protein kinase 1/3 [K04371; EC 2.7.11.24]
MYC (129626603): Myc proto-oncogene protein [K04377]
AXIN2 (129648537): axin 2 [K04385]
MAPK12 (129636274): p38 MAP kinase [K04441; EC 2.7.11.24]
MAPK11 (129636337): p38 MAP kinase [K04441; EC 2.7.11.24]
MAPK14 (129645985): p38 MAP kinase [K04441; EC 2.7.11.24]
MAPK13 (129645986): p38 MAP kinase [K04441; EC 2.7.11.24]
JAK2 (129650039): Janus kinase 2 [K04447; EC 2.7.10.2]
AKT2 (129630832): RAC serine/threonine-protein kinase [K04456; EC 2.7.11.1]
AKT1 (129633877): RAC serine/threonine-protein kinase [K04456; EC 2.7.11.1]
AKT3 (129652971): RAC serine/threonine-protein kinase [K04456; EC 2.7.11.1]
SMAD2 (129636127): mothers against decapentaplegic homolog 2 [K04500]
SMAD4 (129636247): mothers against decapentaplegic homolog 4 [K04501]
BMP4 (129621534): bone morphogenetic protein 4 [K04662]
NODAL (129641827): nodal [K04666]
INHBA (129659411): inhibin beta A chain [K04667]
ACVR2A (129646451): activin receptor type-2A [K04670; EC 2.7.11.30]
BMPR2 (129646650): bone morphogenetic protein receptor type-2 [K04671; EC 2.7.11.30]
BMPR1A (129621525): bone morphogenetic protein receptor type-1A [K04673; EC 2.7.11.30]
SMAD1 (129630375): mothers against decapentaplegic homolog 1 [K04676]
STAT3 (129648973): signal transducer and activator of transcription 3 [K04692]
IL6ST (129633270): interleukin 6 signal transducer [K05060]
IGF1R (129634393): insulin-like growth factor 1 receptor [K05087; EC 2.7.10.1]
FGFR2 (129636486): fibroblast growth factor receptor 2 [K05093; EC 2.7.10.1]
FGFR3 (129658179): fibroblast growth factor receptor 3 [K05094; EC 2.7.10.1]
FGFR4 (129642136): fibroblast growth factor receptor 4 [K05095; EC 2.7.10.1]
LIF (129630036): leukemia inhibitory factor [K05419]
IGF1 (129648700): insulin-like growth factor 1 [K05459]
KRAS (129646279): GTPase KRas [K07827]
NRAS (129654901): GTPase NRas [K07828]
ONECUT1 (129621451): one cut domain, family member 1 (hepatocyte nuclear factor 6) [K08026]
PAX6 (129629272): paired box protein 6 [K08031]
ESRRB (129621833): estrogen-related receptor beta [K08553]
TCF3 (129632029): transcription factor E2-alpha [K09063]
HAND1 (129642257): heart-and neural crest derivatives-expressed protein 1 [K09071]
NEUROG1 (129642216): neurogenin 1 [K09081]
OTX1 (129623225): homeobox protein OTX1 [K09326]
HESX1 (129635341): homeobox protein expressed in ES cells 1 [K09354]
129620995: POU domain transcription factor, class 5 [K09367]
ISL1 (129633017): insulin gene enhancer protein ISL-1 [K09370]
ZFHX3 (129632490): zinc finger homeobox protein 3 [K09378]
TBX3 (129629838): T-box protein 3 [K10177]
RIF1 (129646436): telomere-associated protein RIF1 [K11138]
JAK1 (129655319): Janus kinase 1 [K11217; EC 2.7.10.2]
JAK3 (129659529): Janus kinase 3 [K11218; EC 2.7.10.2]
KAT6A (129642977): histone acetyltransferase MYST3 [K11305; EC 2.3.1.48]
SETDB1 (129654758): [histone H3]-N6,N6-dimethyl-lysine9 N-methyltransferase [K11421; EC 2.1.1.366]
PCGF6 (129636650): polycomb group RING finger protein 6 [K11470]
129653694: polycomb group RING finger protein 6 [K11470]
JARID2 (129645452): protein Jumonji [K11478]
ACVR1B (129654286): activin receptor type-1B [K13567; EC 2.7.11.30]
ACVR1C (129646408): activin receptor type-1C [K13568; EC 2.7.11.30]
BMPR1B (129657482): bone morphogenetic protein receptor type-1B [K13578; EC 2.7.11.30]
ACVR2B (129635518): activin receptor type-2B [K13596; EC 2.7.11.30]
SMARCAD1 (129657475): SWI/SNF-related matrix-associated actin-dependent regulator of chromatin subfamily A containing DEAD/H box 1 [K14439; EC 5.6.2.-]
MEIS1 (129623260): homeobox protein Meis1 [K15613]
SMAD5 (129632607): mothers against decapentaplegic homolog 5 [K16790]
SMAD9 (129624427): mothers against decapentaplegic homolog 9 [K16791]
SOX2 (129643829): transcription factor SOX2 (SOX group B) [K16796]
ID2 (129623485): DNA-binding protein inhibitor ID2 [K17693]
ID3 (129647064): DNA-binding protein inhibitor ID3 [K17694]
ID4 (129645496): DNA-binding protein inhibitor ID4 [K17695]
KLF4 (129650609): krueppel-like factor 4 [K17846]
MYF5 (129656267): myogenic factor 5 [K18484]
ZIC3 (129639267): zinc finger protein ZIC 3 [K18487]
DLX5 (129658497): homeobox protein DLX5 [K18489]
LHX5 (129629477): LIM homeobox protein 5 [K18493]
SKIL (129643901): Ski-like protein [K18499]
INHBC (129641632): inhibin beta C chain [K22688]
INHBE (129641633): inhibin beta E chain [K22689]
SMAD3 (129620931): mothers against decapentaplegic homolog 3 [K23605]
